Pathway: Teichoic acid biosynthesis - Mixta hanseatica
KEGG pathway mhan00552
Organism: Mixta hanseatica (Prokaryotes > Bacteria > Enterobacteria > Mixta)
Derived from the reference map by orthology, which does not show that the pathway is active here.
Only part of this genome's gene assignments is listed here.
Class: Metabolism > Glycan biosynthesis and metabolism

Teichoic acids (TAs) are a class of cell surface glycopolymers found in the cell wall of Gram-positive bacteria. They are anionic polymers consisting of glycerol phosphate (GroP) or ribitol phosphate (RboP) repeat units linked by phosphodiester bonds. There are two types of teichoic acids: wall teichoic acid (WTA), which is attached to peptidoglycan by a disaccharide linkage unit, and lipoteichoic acid (LTA), which is attached to the plasma membrane by the Glc-DAG anchor. The repat units of both WTA and LTA may further be modified by glycosyl residues and/or D-alanine esters, generating structural variations.

## Reactions
* di-trans,poly-cis-Undecaprenyl diphosphate => di-trans,poly-cis-Undecaprenyl phosphate. di-trans,poly-cis-Undecaprenyl diphosphate + H2O <=> di-trans,poly-cis-Undecaprenyl phosphate + Orthophosphate (R05627, EC 3.6.1.27). Catalysed by undecaprenyl-diphosphatase: bacA (K6958_17470); undecaprenyl-diphosphatase: ybjG (K6958_07530).
* UDP-N-acetyl-D-glucosamine + di-trans,poly-cis-Undecaprenyl phosphate => N-Acetyl-alpha-D-glucosaminyl-diphospho-ditrans,octacis-undecaprenol. UDP-N-acetyl-D-glucosamine + di-trans,poly-cis-Undecaprenyl phosphate <=> N-Acetyl-alpha-D-glucosaminyl-diphospho-ditrans,octacis-undecaprenol + UMP (R12859, EC 2.7.8.33). Catalysed by UDP-GlcNAc:undecaprenyl-phosphate/decaprenyl-phosphate GlcNAc-1-phosphate transferase: wecA (K6958_13170), wecA (K6958_19245).
